A KEGG organism pathway
Organism: Cebus imitator (Panamanian white-faced capuchin) (Eukaryotes > Animals > Mammals > Primates)
Genes are placed on KEGG's reference pathway by orthology. The organism may not use every step.

Reactions:
- L-Selenocysteine => L-Alanine + Hydrogen selenide. L-Selenocysteine + Reduced acceptor <=> Hydrogen selenide + L-Alanine + Acceptor (R03599, EC 4.4.1.16). Catalysed by selenocysteine lyase: SCLY (108310683).
- Hydrogen selenide => Selenophosphoric acid. ATP + Hydrogen selenide + H2O <=> AMP + Selenophosphoric acid + Orthophosphate (R03595, EC 2.7.9.3). Catalysed by selenide, water dikinase: SEPHS2 (108293874), 108296413, SEPHS1 (108305264).
- O-Phosphoseryl-tRNA(Sec) + Selenophosphoric acid => L-Selenocysteinyl-tRNA(Sec). O-Phosphoseryl-tRNA(Sec) + Selenophosphoric acid + H2O <=> L-Selenocysteinyl-tRNA(Sec) + 2 Orthophosphate (R08224, EC 2.9.1.2). Catalysed by O-phospho-L-seryl-tRNASec:L-selenocysteinyl-tRNA synthase: SEPSECS (108296045).
- Dimethyl selenide <=> Trimethylselenonium. S-Adenosyl-L-methionine + Dimethyl selenide <=> S-Adenosyl-L-homocysteine + Trimethylselenonium (R09370, EC 2.1.1.96). Catalysed by methyltransferase: INMT (108303319).
- Selenate => Adenylyl selenate. ATP + Selenate <=> Diphosphate + Adenylyl selenate (R04929, EC 2.7.7.4). Catalysed by 3'-phosphoadenosine 5'-phosphosulfate synthase: PAPSS1 (108289509), PAPSS2 (108309818).
- Se-Methyl-L-selenocysteine => Methaneselenol. Se-Methyl-L-selenocysteine + H2O <=> Pyruvate + Ammonia + Methaneselenol (R09366, EC 4.4.1.1, 4.4.1.13). Catalysed by kynurenine---oxoglutarate transaminase / cysteine-S-conjugate beta-lyase / glutamine---phenylpyruvate transaminase: KYAT1 (108283034), KYAT3 (108284965); cystathionine gamma-lyase: CTH (108306826).
- Se-Methyl-L-selenocysteine => Methylselenopyruvate. Se-Methyl-L-selenocysteine + 4-Methylthio-2-oxobutanoic acid <=> Methylselenopyruvate + L-Methionine (R09373, EC 2.6.1.-). Catalysed by kynurenine---oxoglutarate transaminase / cysteine-S-conjugate beta-lyase / glutamine---phenylpyruvate transaminase: KYAT1, KYAT3.
- L-Selenocystathionine => Selenohomocysteine. L-Selenocystathionine + H2O <=> Selenohomocysteine + Ammonia + Pyruvate (R04941, EC 4.4.1.13). Catalysed by kynurenine---oxoglutarate transaminase / cysteine-S-conjugate beta-lyase / glutamine---phenylpyruvate transaminase: KYAT1, KYAT3.
- Selenohomocysteine => L-Selenomethionine. Selenohomocysteine + 5-Methyltetrahydropteroyltri-L-glutamate <=> L-Selenomethionine + Tetrahydropteroyltri-L-glutamate (R09365, EC 2.1.1.13). Catalysed by 5-methyltetrahydrofolate--homocysteine methyltransferase: MTR (108302863).
- L-Selenomethionine => Methaneselenol. L-Selenomethionine + H2O <=> Methaneselenol + Ammonia + 2-Oxobutanoate (R04770, EC 4.4.1.1). Catalysed by cystathionine gamma-lyase: CTH.
- L-Selenomethionine => Selenomethionyl-tRNA(Met). ATP + L-Selenomethionine + tRNA(Met) <=> AMP + Diphosphate + Selenomethionyl-tRNA(Met) (R04773, EC 6.1.1.10). Catalysed by methionyl-tRNA synthetase: MARS1 (108309727), MARS2 (108315717).
- Selenite => Hydrogen selenide. Hydrogen selenide + 3 NADP+ + 3 H2O <=> Selenite + 3 NADPH + 5 H+ (R03596, EC 1.8.1.9). Catalysed by thioredoxin reductase (NADPH): TXNRD2 (108291624), TXNRD3 (108294195), TXNRD1 (108312501).
- L-Seryl-tRNA(Sec) => O-Phosphoseryl-tRNA(Sec). L-Seryl-tRNA(Sec) + ATP <=> O-Phosphoseryl-tRNA(Sec) + ADP (R08223, EC 2.7.1.164). Catalysed by O-phosphoseryl-tRNA(Sec) kinase: PSTK (108282115).
- Methylselenic acid => Methaneselenol. 2 NADPH + 2 H+ + Methylselenic acid <=> 2 NADP+ + 2 H2O + Methaneselenol (R09372, EC 1.8.1.9). Catalysed by thioredoxin reductase (NADPH): TXNRD2, TXNRD3, TXNRD1.

The pathway described above: Selenocompound metabolism - Cebus imitator (Panamanian white-faced capuchin)
KEGG pathway cimi00450
Class: Metabolism > Metabolism of other amino acids
